cokagem C.okamuranus carotenoid curated: spermine and spermidine degradation I
Organism: Cladosiphon okamuranus
3 reactions and 3 genes.

1. spermine:oxygen oxidoreductase (spermidine-forming)
   N1-acetylspermidine + oxygen + H2O → hydrogen peroxide + 3-acetamidopropanal + putrescine  (cytosol)
   Genes: (g10173.t1) or (g4623.t1) or (g4623.t2)

2. spermine oxidase
   H2O + oxygen + spermine → spermidine + 3-aminopropanal + hydrogen peroxide  (cytosol)
   Genes: (g10173.t1) or (g4623.t1) or (g4623.t2)

3. N1-acetylspermine oxidase
   N1-acetylspermine + H2O + oxygen → hydrogen peroxide + spermidine + 3-acetamidopropanal  (cytosol)
   Genes: (g10173.t1) or (g4623.t1) or (g4623.t2)